Retinol metabolism - Amphiura filiformis
KEGG pathway afil00830
Organism: Amphiura filiformis (Eukaryotes > Animals > other Deuterostomes > Echinoderms)
Genes are placed on KEGG's reference pathway by orthology. The organism may not use every step.
Only part of this genome's gene assignments is listed here.
Class: Metabolism > Metabolism of cofactors and vitamins

[Reactions]
beta-Carotene => Retinal. beta-Carotene + Oxygen <=> 2 Retinal (R00032, EC 1.13.11.63). Catalysed by beta-carotene 15,15'-dioxygenase: 140160678.
Retinal => Retinoate. Retinal + NAD+ + H2O <=> Retinoate + NADH + H+ (R02123, EC 1.2.1.36). Catalysed by retinal dehydrogenase: 140159321, 140171270.
Retinoate => all-trans-Retinoyl-beta-glucuronide. Retinoate + UDP-glucuronate <=> all-trans-Retinoyl-beta-glucuronide + UDP (R02902, EC 2.4.1.17). Catalysed by glucuronosyltransferase: 140135758, 140136208, 140136465, 140136468, 140136953, 140139697, 140144445, 140146441, 140146446, 140152228, 140152573, 140153204, 140153205, 140157437, 140163153, 140163154, 140166564, 140169649, 140171226, 140172504, 140172505, 140172643, 140172645.
Retinoate => all-trans-18-Hydroxyretinoic acid. Retinoate + [Reduced NADPH---hemoprotein reductase] + Oxygen <=> all-trans-18-Hydroxyretinoic acid + [Oxidized NADPH---hemoprotein reductase] + H2O (R08390, EC 1.14.14.-). Catalysed by cytochrome P450 family 26 subfamily A: 140152081.
Retinoate => all-trans-4-Hydroxyretinoic acid. Retinoate + [Reduced NADPH---hemoprotein reductase] + Oxygen <=> all-trans-4-Hydroxyretinoic acid + [Oxidized NADPH---hemoprotein reductase] + H2O (R08392, EC 1.14.14.-). Catalysed by cytochrome P450 family 26 subfamily A: 140152081.
9-cis-Retinal => 9-cis-Retinoic acid. 9-cis-Retinal + NAD+ + H2O <=> 9-cis-Retinoic acid + NADH + H+ (R08385, EC 1.2.1.36). Catalysed by retinal dehydrogenase: 140159321, 140171270.
9-cis-Retinol <=> 9-cis-Retinal. 9-cis-Retinol + NADP+ <=> 9-cis-Retinal + NADPH + H+ (R08383, EC 1.1.1.-). Catalysed by dehydrogenase/reductase SDR family member 4: 140135816.
Retinol <=> Retinal. Retinol + NAD+ <=> Retinal + NADH + H+ (R02124, EC 1.1.1.1). Catalysed by S-(hydroxymethyl)glutathione dehydrogenase / alcohol dehydrogenase: 140171712; retinol dehydrogenase 16: 140137743, 140138950.
Retinol => all-trans-13,14-Dihydroretinol. all-trans-13,14-Dihydroretinol + Acceptor <=> Retinol + Reduced acceptor (R07163, EC 1.3.99.23). Catalysed by all-trans-retinol 13,14-reductase: 140150680.
Retinol <=> Retinal. Retinol + NADP+ <=> Retinal + NADPH + H+ (R08379, EC 1.1.1.300, 1.1.1.-). Catalysed by dehydrogenase/reductase SDR family member 4: 140135816; retinol dehydrogenase 8: 140137659, 140150375, 140150419, 140150421, 140151561, 140170712, 140170716, 140171254; retinol dehydrogenase 13: 140153490.
Retinol => all-trans-3,4-Didehydroretinol. Retinol + 2 Reduced adrenal ferredoxin + 2 H+ + Oxygen <=> all-trans-3,4-Didehydroretinol + 2 Oxidized adrenal ferredoxin + 2 H2O (R11952, EC 1.14.19.53). Catalysed by all-trans-retinol 3,4-desaturase: 140137510.
